EMBL GEMs Alcanivorax borkumensis SK2: genome-scale metabolic model of Alcanivorax borkumensis SK2
Built automatically with CarveMe from the RefSeq genome (Machado et al. 2018, PMID 30192979).

The model has 1485 reactions, 1102 metabolites and 721 genes. Metabolites by compartment: cytosol 782, periplasm 191, extracellular space 129.
The model file names no subsystems; reactions are grouped by the subsystem or pathway that their identifiers have in BiGG, VMH, KEGG or MetaCyc, so a group may be only a fragment of its pathway.

Subsystems (reactions, genes):
- Glycerophospholipid metabolism: 177, 22
- Exchange and demand reactions: 132, 0
- Cofactor and Prosthetic Group Biosynthesis: 131, 119
- Cell Envelope Biosynthesis: 121, 43
- Transport, Inner Membrane: 97, 17
- Nucleotide Salvage Pathway: 74, 45
- Transport, Outer Membrane Porin: 55, 3
- Membrane Lipid Metabolism: 48, 32
- Transport: 42, 36
- Lipopolysaccharide Biosynthesis / Recycling: 38, 21
- Alternate Carbon Metabolism: 37, 37
- Inorganic Ion Transport and Metabolism: 36, 24
- Arginine and proline metabolism: 29, 27
- Transport, extracellular: 28, 24
- Transport, Outer Membrane: 26, 15
- Murein Recycling: 25, 19
- Purine and Pyrimidine Biosynthesis: 25, 25
- Oxidative Phosphorylation: 24, 45
- Tyrosine, Tryptophan, and Phenylalanine Metabolism: 19, 21
- Valine, leucine, and isoleucine metabolism: 18, 16
- Lysine metabolism: 16, 8
- Reactions with no subsystem: 15, 10
- Methionine Metabolism: 12, 12
- Threonine and Lysine Metabolism: 12, 14
- Murein Biosynthesis: 12, 9
- Citric Acid Cycle: 11, 17
- Glycolysis / Gluconeogenesis: 11, 17
- Folate Metabolism: 11, 10
- PHAs Metabolism: 10, 1
- Cysteine Metabolism: 10, 15
- Histidine metabolism: 10, 11
- Aromatic Compounds Degradation, B Ketoadipate pathway: 7, 2
- 4 hydroxyphenylacetate catabolism: 6, 1
- Nitrogen metabolism: 6, 6
- Pentose phosphate pathway: 6, 5
- Anaplerotic Reactions: 6, 6
- Lipids: 5, 3
- Vitamins and Cofactor Biosynthesis: 5, 3
- Alanine and Aspartate Metabolism: 5, 8
- Aromatic Compound degradation: 5, 2
- Valine, leucine and isoleucine degradation: 5, 2
- Glycine and Serine Metabolism: 5, 6
- Glutamate metabolism: 5, 6
- Pyruvate metabolism: 4, 5
- Carbohydrates and related molecules: 4, 3
- Fatty acid activation: 4, 3
- NAD Metabolism: 4, 3
- Fatty Acid Degradation: 3, 5
- Butanoate metabolism: 3, 3
- Other Amino Acid Metabolism: 3, 6
- Glycine, serine and threonine metabolism: 3, 2
- Folate biosynthesis: 3, 2
- Methylglyoxal Metabolism: 3, 5
- Glycine, serine, alanine, and threonine metabolism: 3, 2
- Amino acids and related molecules: 3, 2
- Tyrosine metabolism: 2, 1
- Propanoate metabolism: 2, 3
- Nucleotide Metabolism: 2, 1
- TCA cycle: 2, 3
- Glycerolipid metabolism: 2, 2
- Transport, ABC system: 2, 5
- Pyrimidine metabolism: 2, 2
- Fatty Acid Metabolism: 2, 1
- Riboflavin metabolism: 2, 2
- Central Metabolism: 2, 2
- Galactose metabolism: 2, 0
- Glyoxylate and dicarboxylate metabolism: 2, 2
- Glutathione metabolism: 2, 2
- Sulfur metabolism: 2, 2
- Biomass and maintenance functions: 2, 4
- Amino Acid Metabolism: 2, 2
- Gluconeogenesis: 2, 2
- Benzoate degradation: 1, 1
- Aminosugars metabolism: 1, 0
- Carbohydrate Metabolism: 1, 0
- Pyruvate Met: 1, 1
- Transport of unknown mechanism: 1, 0
- Coenzymes and prosthetic groups: 1, 0
- Stickland Reaction: 1, 1
- Redox Metabolism: 1, 1
- Alternate Carbon and Nitrogen source, Amines and Polyamines Metabolism: 1, 1
- Purine metabolism: 1, 1
- Wood Ljungadhl Pathway: 1, 1
- Energy Metabolism: 1, 0
- Photosynthesis: 1, 0
- Membrane Metabolism: 1, 0
- Terpenoid backbone biosynthesis: 1, 1
- Citrate cycle (TCA cycle): 1, 1
- Channel-type facilitator: 1, 5
- Anaplerotic Pathway: 1, 0
- Polyprenyl Metabolism: 1, 1
- Other: 1, 0
- Membrane bioenergetics: 1, 2
- Nitrite metabolism: 1, 1
- Respiration: 1, 1
- Vitamin B6 metabolism: 1, 2
- Pyridoxine Metabolism: 1, 1
- Nucleotides: 1, 1
- Alanine, aspartate and glutamate metabolism: 1, 0
- Oxidoreduction of electron transfer metabolites: 1, 1
- SUCC transport: 1, 1
- Phosphate and sulfur: 1, 1
- Cofactor and Prosthetic Group Metabolism: 1, 3
- Tryptophan metabolism: 1, 2
- UREA CYCLE: 1, 7

Biomass reaction Biomass reaction: 0.000215957 10-Formyltetrahydrofolate + 0.497466 L-Alanine + 0.000215957 S-Adenosyl-L-methionine + 0.286451 L-Arginine + 0.233442 L-Asparagine + 0.233442 L-Aspartate + 52.4155 ATP + 0.00504062 Calcium + 0.00504062 Chloride + 0.000557809 Coenzyme A + 9.68419e-05 Co2+ + 0.129292 CTP + 0.000686609 Cu2+ + 0.0886878 L-Cysteine + 0.0253397 DATP + 0.0261638 DCTP + 0.0261638 DGTP + 0.0253397 DTTP + 0.000215957 Flavin adenine dinucleotide oxidized + 0.00650293 Fe2+ + 0.00756142 Fe3+ + 0.254849 L-Glutamine + 0.254849 L-Glutamate + 0.59329 Glycine + 0.208303 GTP + 47.0666 H2O + 0.0917461 L-Histidine + 0.281354 L-Isoleucine + 0.189029 Potassium + 0.436303 L-Leucine + 0.332324 L-Lysine + 0.148832 L-Methionine + 0.00840103 Magnesium + 0.000215957 5,10-Methylenetetrahydrofolate + 0.000669178 Mn2+ + 9.68419e-05 Menaquinol 8 + 0.00177318 Nicotinamide adenine dinucleotide + 0.000432883 Nicotinamide adenine dinucleotide phosphate + 0.179414 L-Phenylalanine + 0.214074 L-Proline + 0.000215957 Pyridoxal 5'-phosphate + 0.000215957 Riboflavin + 0.208977 L-Serine + 0.004201 Sulfate + 0.000215957 5,6,7,8-Tetrahydrofolate + 0.000215957 Thiamine diphosphate + 0.245675 L-Threonine + 0.0550478 L-Tryptophan + 0.133541 L-Tyrosine + 0.0968419 Undecaprenyl-diphospho-N-acetylmuramoyl-(N-acetylglucosamine)-L-ala-D-glu-meso-2,6-diaminopimeloyl-D-ala-D-ala + 0.139553 UTP + 0.409798 L-Valine + 0.000330231 Zinc => 52.2462 ADP + 52.2462 H+ + 52.242 Phosphate + 0.749462 Diphosphate